Organism: Gymnopilus dilepis. Proteins placed by automatic annotation (unreviewed entries).

Sub-pathway: sirohydrochlorin from precorrin-2
Step 1 of 1: precorrin-2 dehydrogenase (EC 1.3.1.76). Genes: CVT26_003163 (A0A409Y563)
  precorrin-2 + NAD(+) = sirohydrochlorin + NADH + 2 H(+) [RHEA:15613]

Pathway: siroheme biosynthesis (porphyrin-containing compound metabolism) in Gymnopilus dilepis.
